Organism: Sorghum bicolor
Source: PlantRegMap
Method: promoter scan with the factor's binding motif, no further support

Genes with the motif in their promoter (361):
Sobic.001G002500, Sobic.001G015000, Sobic.001G019300, Sobic.001G023700, Sobic.001G025500, Sobic.001G026950, Sobic.001G040200, Sobic.001G046200, Sobic.001G048900, Sobic.001G050000, Sobic.001G058000, Sobic.001G061700, Sobic.001G076800, Sobic.001G087400, Sobic.001G108100, Sobic.001G108200, Sobic.001G110000, Sobic.001G114800, Sobic.001G116800, Sobic.001G134800, Sobic.001G138700, Sobic.001G158700, Sobic.001G181000, Sobic.001G185400, Sobic.001G197901,
Sobic.001G210900, Sobic.001G219300, Sobic.001G221500, Sobic.001G224700, Sobic.001G234700, Sobic.001G236300, Sobic.001G245100, Sobic.001G246700, Sobic.001G248500, Sobic.001G250000, Sobic.001G250300, Sobic.001G253800, Sobic.001G254100, Sobic.001G256750, Sobic.001G268400, Sobic.001G272200, Sobic.001G272466, Sobic.001G276100, Sobic.001G284400, Sobic.001G300000, Sobic.001G311100, Sobic.001G312400, Sobic.001G331401, Sobic.001G334200, Sobic.001G354100,
Sobic.001G376100, Sobic.001G377200, Sobic.001G381000, Sobic.001G385500, Sobic.001G386200, Sobic.001G419700, Sobic.001G425500, Sobic.001G425600, Sobic.001G434000, Sobic.001G438600, Sobic.001G457600, Sobic.001G462300, Sobic.001G471150, Sobic.001G485901, Sobic.001G488800, Sobic.001G489225, Sobic.001G511000, Sobic.002G013966, Sobic.002G018100, Sobic.002G029200, Sobic.002G039800, Sobic.002G047800, Sobic.002G051900, Sobic.002G052000, Sobic.002G054800,
Sobic.002G055000, Sobic.002G056600, Sobic.002G077600, Sobic.002G105000, Sobic.002G110300, Sobic.002G119100, Sobic.002G135000, Sobic.002G158800, Sobic.002G160500, Sobic.002G164600, Sobic.002G171600, Sobic.002G176450, Sobic.002G186700, Sobic.002G187500, Sobic.002G192600, Sobic.002G204000, Sobic.002G204100, Sobic.002G228300, Sobic.002G230100, Sobic.002G239300, Sobic.002G250200, Sobic.002G263600, Sobic.002G294900, Sobic.002G303700, Sobic.002G305000,
Sobic.002G319300, Sobic.002G319900, Sobic.002G323400, Sobic.002G337001, Sobic.002G351700, Sobic.002G361100, Sobic.002G379100, Sobic.002G383800, Sobic.002G386900, Sobic.002G397700, Sobic.002G401900, Sobic.002G408300, Sobic.002G412800, Sobic.002G422200, Sobic.002G431100, Sobic.003G002400, Sobic.003G006300, Sobic.003G012900, Sobic.003G025600, Sobic.003G033400, Sobic.003G039400, Sobic.003G054900, Sobic.003G069400, Sobic.003G092800, Sobic.003G117850,
Sobic.003G138600, Sobic.003G155100, Sobic.003G175866, Sobic.003G177200, Sobic.003G182300, Sobic.003G191200, Sobic.003G192701, Sobic.003G205501, Sobic.003G217900, Sobic.003G226300, Sobic.003G228100, Sobic.003G228600, Sobic.003G236501, Sobic.003G238000, Sobic.003G244900, Sobic.003G253600, Sobic.003G260000, Sobic.003G262500, Sobic.003G271700, Sobic.003G285500, Sobic.003G289200, Sobic.003G293500, Sobic.003G321101, Sobic.003G332700, Sobic.003G344400,
Sobic.003G377600, Sobic.003G385201, Sobic.003G389800, Sobic.003G398900, Sobic.003G406300, Sobic.003G414500, Sobic.004G001900, Sobic.004G002200, Sobic.004G004300, Sobic.004G007100, Sobic.004G020200, Sobic.004G021800, Sobic.004G021900, Sobic.004G026700, Sobic.004G029400, Sobic.004G031900, Sobic.004G068300, Sobic.004G073000, Sobic.004G090600, Sobic.004G096000, Sobic.004G104500, Sobic.004G112600, Sobic.004G120400, Sobic.004G131600, Sobic.004G133100,
Sobic.004G137801, Sobic.004G138750, Sobic.004G140800, Sobic.004G161701, Sobic.004G171350, Sobic.004G178100, Sobic.004G178200, Sobic.004G187100, Sobic.004G191300, Sobic.004G202200, Sobic.004G205200, Sobic.004G207000, Sobic.004G207100, Sobic.004G230700, Sobic.004G232300, Sobic.004G236600, Sobic.004G258300, Sobic.004G258700, Sobic.004G258900, Sobic.004G263100, Sobic.004G270750, Sobic.004G271300, Sobic.004G283000, Sobic.004G284100, Sobic.004G289600,
Sobic.004G314000, Sobic.004G323200, Sobic.004G357500, Sobic.005G005500, Sobic.005G034300, Sobic.005G043400, Sobic.005G056000, Sobic.005G078500, Sobic.005G082200, Sobic.005G085400, Sobic.005G099550, Sobic.005G102700, Sobic.005G104001, Sobic.005G117801, Sobic.005G126600, Sobic.005G140450, Sobic.005G145550, Sobic.005G159200, Sobic.005G172400, Sobic.005G178700, Sobic.005G191600, Sobic.005G226500, Sobic.005G231600, Sobic.006G004600, Sobic.006G004800,
Sobic.006G012800, Sobic.006G015400, Sobic.006G021100, Sobic.006G025700, Sobic.006G033200, Sobic.006G044301, Sobic.006G047400, Sobic.006G055100, Sobic.006G063400, Sobic.006G073300, Sobic.006G076700, Sobic.006G077050, Sobic.006G093600, Sobic.006G100600, Sobic.006G116400, Sobic.006G118100, Sobic.006G148300, Sobic.006G202150, Sobic.006G229100, Sobic.006G234601, Sobic.006G264300, Sobic.007G003700, Sobic.007G004850, Sobic.007G014800, Sobic.007G017900,
Sobic.007G018200, Sobic.007G027800, Sobic.007G028300, Sobic.007G029300, Sobic.007G034550, Sobic.007G046500, Sobic.007G048101, Sobic.007G062800, Sobic.007G064400, Sobic.007G068200, Sobic.007G083900, Sobic.007G090424, Sobic.007G109200, Sobic.007G122866, Sobic.007G143100, Sobic.007G145801, Sobic.007G145901, Sobic.007G152000, Sobic.007G154901, Sobic.007G163001, Sobic.007G163600, Sobic.007G173000, Sobic.007G180700, Sobic.007G188200, Sobic.007G191700,
Sobic.007G199300, Sobic.007G208500, Sobic.008G004100, Sobic.008G015400, Sobic.008G015500, Sobic.008G055000, Sobic.008G056100, Sobic.008G070900, Sobic.008G078966, Sobic.008G088830, Sobic.008G101350, Sobic.008G120132, Sobic.008G130601, Sobic.008G149800, Sobic.008G155150, Sobic.008G163300, Sobic.008G179700, Sobic.008G191850, Sobic.009G009400, Sobic.009G011100, Sobic.009G018300, Sobic.009G018700, Sobic.009G021700, Sobic.009G029700, Sobic.009G034600,
Sobic.009G036200, Sobic.009G043200, Sobic.009G045400, Sobic.009G047600, Sobic.009G065100, Sobic.009G065400, Sobic.009G074250, Sobic.009G082050, Sobic.009G084000, Sobic.009G095400, Sobic.009G096566, Sobic.009G096850, Sobic.009G122400, Sobic.009G139600, Sobic.009G153366, Sobic.009G161600, Sobic.009G163900, Sobic.009G214700, Sobic.009G256800, Sobic.010G010300, Sobic.010G012001, Sobic.010G037701, Sobic.010G050400, Sobic.010G057633, Sobic.010G061300,
Sobic.010G063900, Sobic.010G073300, Sobic.010G086300, Sobic.010G087500, Sobic.010G087600, Sobic.010G087800, Sobic.010G090600, Sobic.010G091250, Sobic.010G100600, Sobic.010G100650, Sobic.010G102100, Sobic.010G109300, Sobic.010G109600, Sobic.010G114800, Sobic.010G120300, Sobic.010G122200, Sobic.010G122533, Sobic.010G123600, Sobic.010G127800, Sobic.010G135200, Sobic.010G144000, Sobic.010G144050, Sobic.010G167200, Sobic.010G170000, Sobic.010G178500,
Sobic.010G202000, Sobic.010G219400, Sobic.010G220100, Sobic.010G220900, Sobic.010G230200, Sobic.010G249100, Sobic.K001500, Sobic.K003400, Sobic.K009900, Sobic.K044417, Sobic.K044505

Regulon: Sobic.001G243000 targets
